A KEGG organism pathway
Organism: Thermococcus camini (Prokaryotes > Archaea > Methanobacteriota > Thermococcus)
The steps and any description are KEGG's general ones. This genome's genes are matched to them by orthology.

## Reactions
Phenylpyruvate <=> L-Phenylalanine. L-Phenylalanine + 2-Oxoglutarate <=> Phenylpyruvate + L-Glutamate (R00694, EC 2.6.1.1, 2.6.1.9). Catalysed by aspartate aminotransferase: aspC (TIRI35C_1690); histidinol-phosphate aminotransferase: TIRI35C_1078.

Name of this pathway: Phenylalanine metabolism - Thermococcus camini
KEGG pathway tcq00360
Class: Metabolism > Amino acid metabolism
